NAD Metabolism in Clostridium acetireducens DSM 10703
Subsystem of EMBL GEMs Clostridium acetireducens DSM 10703, a genome-scale metabolic model of Clostridium acetireducens DSM 10703. It holds 3 reactions and 2 genes.
The model file names no subsystems; reactions are grouped by the subsystem or pathway that their identifiers have in BiGG, VMH, KEGG or MetaCyc, so a group may be only a fragment of its pathway.

reaction | equation | compartment | EC | gene rule | PMID
Nicotinate-mononucleotide adenylyltransferase | ATP + Deamino-NAD+ + L-Glutamine + H2O → AMP + L-Glutamate + H+ + NAD+ + Diphosphate | cytosol | 6.3.5.1 | WP_070110660.1 | -
Nicotinamide ribonucleotide phosphohydrolase | H2O + NMN → Phosphate + N Ribosylnicotinamide C11H15N2O5 | cytosol | 3.1.3.5 | - | -
Purine nucleoside phosphorylase | Phosphate + N Ribosylnicotinamide C11H15N2O5 ⇌ H+ + Nicotinamide + Alpha-D-Ribose 1-phosphate | cytosol | 2.4.2.1 | WP_070109190.1 | -

Genes: WP_070110660.1, WP_070109190.1